Phosphatidylglycerol biosynthesis in Candidatus Pantoea carbekii

Class: Phospholipid metabolism. Proteins placed by automatic annotation (unreviewed entries).

Sub-pathway: phosphatidylglycerol from CDP-diacylglycerol
Step 2 of 2: phosphatidylglycerophosphatase (EC 3.1.3.27). Genes: pgpA (HHS_08090, U3U8P8)
  a 1,2-diacyl-sn-glycero-3-phospho-(1'-sn-glycero-3'-phosphate) + H2O = a 1,2-diacyl-sn-glycero-3-phospho-(1'-sn-glycerol) + phosphate [RHEA:33751]
